MapMan bin: Chromatin organisation > post-translational histone modification > histone methylation > arginine methylation > histone methylase (PRMT1)
Species: Oryza sativa Japonica Group
Database: MapMan bin assignment (MapMan store resource 541)
Identifier: 12.3.1.2.1
Parent bin: Chromatin organisation > post-translational histone modification > histone methylation > arginine methylation

Genes assigned to this bin (1):
- LOC4346843 (probable protein arginine N-methyltransferase 1)
